138851.4 (emmamglass/ProbioticsAndWomensHealth): Nicotinate and nicotinamide metabolism
Organism: Treponema parvum
15 reactions and 18 genes.
The model file names no subsystems; reactions are grouped by the subsystem or pathway that their identifiers have in BiGG, VMH, KEGG or MetaCyc, so a group may be only a fragment of its pathway.
Gene identifiers with a prefix, such as fba:FIC_00164, appear to be sequence matches in KEGG and can belong to other species.

1. NAD diphosphatase (rxn38181_c), EC 3.6.1.22, 3.6.1.9
   H2O + NAD → Nicotinamide ribonucleotide + AMP + 2 H+  (cytosol)
   Genes: fba:FIC_00164 or asu:Asuc_0054 or tbe:Trebr_0651

2. Atp:Nicotinamide-Nucleotide Adenylyltransferase, Nucleus (rxn35311_c), EC 2.7.7.1, 2.7.7.18
   ATP + Nicotinamide ribonucleotide ⇌ NAD + PPi  (cytosol)
   Genes: tsu:Tresu_0895 or tde:TDE1747 or chyo:CHH_0329

3. Nicotinamide ribonucleotide phosphohydrolase (rxn30860_c), EC 3.1.3.5
   H2O + Nicotinamide ribonucleotide ⇌ Phosphate + N-Ribosylnicotinamide  (cytosol)
   Genes: tbe:Trebr_1203 or tbe:Trebr_2434

4. N-ribosylnicotinamide ribohydrolase (rxn15165_c), EC 3.2.2.-, 3.2.2.1
   N-Ribosylnicotinamide + H2O → Nicotinamide + beta-D-Ribofuranose + H+  (cytosol)
   Genes: csci:HDCHBGLK_00950

5. Nicotinamidase (rxn38280_c), EC 3.5.1.19, 3.5.1.4
   H2O + Nicotinamide ⇌ NH3 + Niacin  (cytosol)
   Genes: ave:Arcve_0872 or ppsl:BJP27_17380

6. Nicotinate Phosphoribosyltransferase (rxn31946_c), EC 2.4.2.11
   Nicotinate ribonucleotide + PPi ⇌ PRPP + Niacin  (cytosol)
   Genes: aaxa:NCTC10138_01451 or bpb:bpr_I2138

7. Nicotinate D-ribonucleoside:orthophosphate ribosyltransferase (rxn01647_c), EC 2.4.2.1
   Nicotinate D-ribonucleoside + Phosphate ⇌ H+ + Niacin + Ribose 1-phosphate  (cytosol)
   Genes: tbe:Trebr_1892

8. N-Ribosylnicotinamide:orthophosphate ribosyltransferase (rxn01646_c), EC 2.4.2.1
   Phosphate + N-Ribosylnicotinamide ⇌ H+ + Nicotinamide + Ribose 1-phosphate  (cytosol)
   Genes: tbe:Trebr_1892

9. 2,5-Dihydroxypyridine:Oxygen 5,6-Oxidoreductase (rxn12749_c), EC 1.13.11.9
   2,5-Dihydroxypyridine + O2 → N-Formyl maleamic acid + H+  (cytosol)
   Genes: has:Halsa_0295

10. Rxnbwi-19.X (rxn38696_c), EC 2.7.1.23
   ATP + NAD ⇌ NADP + ADP + H+  (cytosol)
   Genes: tsu:Tresu_1832

11. Quinolinate Synthase (rxn20661_c), EC 2.5.1.72
   Iminoaspartate + Glycerone-phosphate → Quinolinate + 2 H2O + Phosphate + H+  (cytosol)
   Genes: saga:M5M_19155

12. Deamino-NAD+ nucleotidohydrolase (rxn02154_c), EC 3.6.1.22, 3.6.1.9
   Deamido-NAD + H2O ⇌ AMP + 2 H+ + Nicotinate ribonucleotide  (cytosol)
   Genes: fba:FIC_00164 or asu:Asuc_0054 or tbe:Trebr_0651

13. Atp:Nicotinamide-Nucleotide Adenylyltransferase, Nucleus (rxn35310_c), EC 2.7.7.1, 2.7.7.18
   ATP + Nicotinate ribonucleotide → PPi + Deamido-NAD  (cytosol)
   Genes: tsu:Tresu_0895 or tde:TDE1747 or chyo:CHH_0329

14. Nad(+) Synthase (Glutamine-Hydrolysing) (rxn33083_c), EC 6.3.5.1
   H2O + ATP + L-Glutamine + Deamido-NAD → NAD + PPi + AMP + L-Glutamate + 2 H+  (cytosol)
   Genes: tbe:Trebr_0850

15. Nicotinate D-ribonucleotide phosphohydrolase (rxn02400_c), EC 3.1.3.5
   H2O + Nicotinate ribonucleotide → Nicotinate D-ribonucleoside + Phosphate  (cytosol)
   Genes: tbe:Trebr_1203 or tbe:Trebr_2434